Ether lipid biosynthesis in Bos indicus x Bos taurus

Class: Glycerolipid metabolism. Proteins placed by automatic annotation (unreviewed entries).

Member: alkylglycerone-phosphate synthase (EC 2.5.1.26). Genes: ENSBIXG00000024742.1 (A0A4W2DBW3)
  a long chain fatty alcohol + a 1-acylglycerone 3-phosphate = a 1-O-alkylglycerone 3-phosphate + a long-chain fatty acid + H(+) [RHEA:36171]
Member: alkylglycerone-phosphate synthase (EC 2.5.1.26). Genes: ENSBIXG00000024742.1 (A0A4W2D6Z9)
  a long chain fatty alcohol + a 1-acylglycerone 3-phosphate = a 1-O-alkylglycerone 3-phosphate + a long-chain fatty acid + H(+) [RHEA:36171]
  1-hexadecanoylglycerone 3-phosphate + hexadecan-1-ol = 1-O-hexadecylglycerone 3-phosphate + hexadecanoate + H(+) [RHEA:40659]
  1-hexadecanoylglycerone 3-phosphate + a long-chain fatty acid = a 1-acylglycerone 3-phosphate + hexadecanoate [RHEA:40727]
